Phosphatidylethanolamine biosynthesis in Colletotrichum sojae

Class: Phospholipid metabolism. Proteins placed by automatic annotation (unreviewed entries).

Sub-pathway: phosphatidylethanolamine from CDP-diacylglycerol
Step 1 of 2: CDP-diacylglycerol--serine O-phosphatidyltransferase (EC 2.7.8.8). Genes: CSOJ01_03430 (A0A8H6JN07)
  a CDP-1,2-diacyl-sn-glycerol + L-serine = a 1,2-diacyl-sn-glycero-3-phospho-L-serine + CMP + H(+) [RHEA:16913]
Step 2 of 2: phosphatidylserine decarboxylase (EC 4.1.1.65). Genes: PSD1 (CSOJ01_14580, A0A8H6IQB1), PSD2 (CSOJ01_01277, A0A8H6JUD4)
  a 1,2-diacyl-sn-glycero-3-phospho-L-serine + H(+) = a 1,2-diacyl-sn-glycero-3-phosphoethanolamine + CO2 [RHEA:20828]

Not placed at a step:
Other members. Genes: CSOJ01_02829 (A0A8H6JNS4)
